Path2Models BMID000000142021: Riboflavin metabolism
Organism: Pyrobaculum oguniense (strain DSM 13380 / JCM 10595 / TE7)
9 reactions and 7 genes.
The model assigns no subsystems; reactions are grouped by the KEGG pathway of their KEGG reaction, so a group may be only a fragment of its pathway. Arrows are two-way because the pipeline did not curate directions.

reaction | equation | compartment | EC | gene rule | PMID
MNXR57281_i: CTP:riboflavin 5'-phosphotransferase | H(+) + CDP + flavin mononucleotide <-> riboflavin + CTP(3-) | intracellular | 2.7.1.161 | Pogu_1517 | -
MNXR4584_i: 6,7-Dimethyl-8-(1-D-ribityl)lumazine:6,7-dimethyl-8-(1-D-ribityl)lumazine 2,3-butanediyltransferase | H(+) + riboflavin + 5-amino-6-(D-ribitylamino)uracil <-> H(+) + 2 6,7-dimethyl-8-(1-D-ribityl)lumazine | intracellular | 2.5.1.9 | Pogu_0041 | -
MNXR55878_i: 5-amino-6-(D-ribitylamino)uracil butanedionetransferase | H(+) + 6,7-dimethyl-8-(1-D-ribityl)lumazine + 2 H2O + phosphate <-> H(+) + 1-deoxy-L-glycero-tetrulose 4-phosphate + 5-amino-6-(D-ribitylamino)uracil | intracellular | 2.5.1.78, 2.5.1.9 | Pogu_0414 | -
MNXR55201_i: D-ribulose 5-phosphate formate-lyase (L-3,4-dihydroxybutan-2-one 4-phosphate-forming) | H(+) + 1-deoxy-L-glycero-tetrulose 4-phosphate + formate <-> D-ribulose 5-phosphate(2-) | intracellular | 4.1.99.12 | Pogu_0861 | -
MNXR55877_i: ATP:riboflavin 5'-phosphotransferase | H(+) + flavin mononucleotide + ADP <-> riboflavin + ATP | intracellular | 2.7.1.26 | Pogu_1517 | -
MNXR1792_i: 2,5-diamino-6-(5-phospho-D-ribitylamino)pyrimidin-4(3H)-one:NAD+ 1'-oxidoreductase | H(+) + NADH(2-) + 2,5-diamino-4-hydroxy-6-(5-phosphonatoribosylamino)pyrimidine(3-) <-> 2,5-diamino-6-(1-D-ribitylamino)pyrimidin-4(3H)-one 5'-phosphate + NAD(+) | intracellular | 1.1.1.302 | Pogu_0862 | -
MNXR1793_i: 2,5-diamino-6-(5-phospho-D-ribitylamino)pyrimidin-4(3H)-one:NADP+ 1'-oxidoreductase | H(+) + NADPH + 2,5-diamino-4-hydroxy-6-(5-phosphonatoribosylamino)pyrimidine(3-) <-> 2,5-diamino-6-(1-D-ribitylamino)pyrimidin-4(3H)-one 5'-phosphate + NADP(+) | intracellular | 1.1.1.302 | Pogu_0862 | -
MNXR57056_i: GTP 8,9-hydrolase (phosphate-forming) | 3 H2O + GTP <-> 2 H(+) + 2-amino-5-formylamino-6-(1-D-ribosylamino)pyrimidin-4(3H)-one 5'-phosphate + 2 phosphate | intracellular | 3.5.4.29 | Pogu_0863 | -
MNXR55426_i: ATP:FMN adenylyltransferase | H(+) + ATP + flavin mononucleotide <-> diphosphate(3-) + FAD | intracellular | 2.7.7.2 | Pogu_2528 | -

Genes: Pogu_0861, Pogu_0414, Pogu_0041, Pogu_1517, Pogu_0862, Pogu_0863, Pogu_2528